Dimethylallyl diphosphate biosynthesis in Erythrobacter litoralis HTCC2594

Class: Isoprenoid biosynthesis. Proteins placed by automatic annotation (unreviewed entries).

Sub-pathway: dimethylallyl diphosphate from (2E)-4-hydroxy-3-methylbutenyl diphosphate
Step 1 of 1: 4-hydroxy-3-methylbut-2-enyl diphosphate reductase (EC 1.17.7.4). Genes: ispH (ELI_01560, Q2ND37)
  isopentenyl diphosphate + 2 oxidized [2Fe-2S]-[ferredoxin] + H2O = (2E)-4-hydroxy-3-methylbut-2-enyl diphosphate + 2 reduced [2Fe-2S]-[ferredoxin] + 2 H(+) [RHEA:24488]
  dimethylallyl diphosphate + 2 oxidized [2Fe-2S]-[ferredoxin] + H2O = (2E)-4-hydroxy-3-methylbut-2-enyl diphosphate + 2 reduced [2Fe-2S]-[ferredoxin] + 2 H(+) [RHEA:24825]
